Organism: Aspergillus sydowii CBS 593.65. Proteins placed by automatic annotation (unreviewed entries).

Sub-pathway: L-tryptophan from chorismate
Step 4 of 5: indole-3-glycerol-phosphate synthase (EC 4.1.1.48); phosphoribosylanthranilate isomerase (EC 5.3.1.24); anthranilate synthase (EC 4.1.3.27). Genes: ASPSYDRAFT_41418 (A0A1L9TTI0)
  1-(2-carboxyphenylamino)-1-deoxy-D-ribulose 5-phosphate + H(+) = (1S,2R)-1-C-(indol-3-yl)glycerol 3-phosphate + CO2 + H2O [RHEA:23476]
  N-(5-phospho-beta-D-ribosyl)anthranilate = 1-(2-carboxyphenylamino)-1-deoxy-D-ribulose 5-phosphate [RHEA:21540]
  chorismate + L-glutamine = anthranilate + pyruvate + L-glutamate + H(+) [RHEA:21732]
Step 5 of 5: tryptophan synthase (EC 4.2.1.20). Genes: ASPSYDRAFT_151090 (A0A1L9TI07)
  (1S,2R)-1-C-(indol-3-yl)glycerol 3-phosphate + L-serine = D-glyceraldehyde 3-phosphate + L-tryptophan + H2O [RHEA:10532]

Not placed at a step:
Other members. Genes: ASPSYDRAFT_88625 (A0A1L9TJX1)

Pathway: L-tryptophan biosynthesis (amino-acid biosynthesis) in Aspergillus sydowii CBS 593.65.
